Organism: Anaerostipes caccae L1-92. Proteins placed by automatic annotation (unreviewed entries).

Sub-pathway: L-serine from 3-phospho-D-glycerate
Step 1 of 3: phosphoglycerate dehydrogenase (EC 1.1.1.95); 2-oxoglutarate reductase (EC 1.1.1.399). Genes: pdxB (ANACAC_01237, B0MCE6)
  (2R)-3-phosphoglycerate + NAD(+) = 3-phosphooxypyruvate + NADH + H(+) [RHEA:12641]
  (R)-2-hydroxyglutarate + NAD(+) = 2-oxoglutarate + NADH + H(+) [RHEA:49612]
Step 2 of 3: phosphoserine transaminase (EC 2.6.1.52). Genes: serC (ANACAC_01236, B0MCE5)
  O-phospho-L-serine + 2-oxoglutarate = 3-phosphooxypyruvate + L-glutamate [RHEA:14329]
  4-(phosphooxy)-L-threonine + 2-oxoglutarate = (R)-3-hydroxy-2-oxo-4-phosphooxybutanoate + L-glutamate [RHEA:16573]

Pathway: L-serine biosynthesis (amino-acid biosynthesis) in Anaerostipes caccae L1-92.
